Organism: Elaeis guineensis
Source: MapMan bin assignment (PLAZA 5.0)

Genes assigned to this bin (3):
- p5.00_sc00030_p0033
- p5.00_sc01548_p0001
- p5.00_sc01548_p0002

MapMan bin: Coenzyme metabolism > lipoic acid biosynthesis > lipoyltransferase
Identifier: 7.15.2
Parent bin: Coenzyme metabolism > lipoic acid biosynthesis
